A KEGG organism pathway
Organism: Betta splendens (Siamese fighting fish) (Eukaryotes > Animals > Fishes > other Teleostei)
The steps and any description are KEGG's general ones. This genome's genes are matched to them by orthology.

## Genes
- 114842797: C-C chemokine receptor type 1-like [K04180]
- 114845178: C-X-C chemokine receptor type 4-like [K04189]
- cxcr4b (114847654): C-X-C chemokine receptor type 4b [K04189]
- 114850817: C-X-C chemokine receptor type 4-like [K04189]
- cd4-1 (114842934): CD4-1 molecule isoform X1 [K06454]

Name of this pathway: Virion - Human immunodeficiency virus - Betta splendens (Siamese fighting fish)
KEGG pathway bspl03260
Class: Genetic Information Processing > Information processing in viruses
